AGORA2 Ralstonia insidiosa FC1138: Thiamine metabolism
Organism: Ralstonia insidiosa FC1138
9 reactions and 11 genes.

1. 4-amino-5-hydroxymethyl-2-methylpyrimidine synthetase
   5-amino-1-(5-phospho-D-ribosyl)imidazole + Water => 4-Amino-5-hydroxymethyl-2-methylpyrimidine + glycolaldehyde + 0.5 O2 + hydrogenphosphate  (cytosol)
   Genes: ACS15_RS17995

2. hydroxymethylpyrimidine kinase (ATP), EC 2.7.1.49
   4-Amino-5-hydroxymethyl-2-methylpyrimidine + ATP => 4-Amino-2-methyl-5-phosphomethylpyrimidine + ADP + proton  (cytosol)
   Genes: ACS15_RS18030

3. phosphomethylpyrimidine kinase, EC 2.7.4.7
   4-Amino-2-methyl-5-phosphomethylpyrimidine + ATP => 2-Methyl-4-amino-5-hydroxymethylpyrimidine diphosphate + ADP  (cytosol)
   Genes: ACS15_RS18030

4. thiamine-phosphate diphosphorylase, EC 2.5.1.3
   2-Methyl-4-amino-5-hydroxymethylpyrimidine diphosphate + 4-Methyl-5-(2-phosphoethyl)-thiazole + proton => Diphosphate + Thiamin monophosphate  (cytosol)
   Genes: ACS15_RS18015

5. thiamine-phosphate kinase, EC 2.7.4.16
   ATP + Thiamin monophosphate => ADP + Thiamine diphosphate  (cytosol)
   Genes: ACS15_RS14525

6. 4-amino-2-methyl-5-phosphomethylpyrimidine synthetase
   5-amino-1-(5-phospho-D-ribosyl)imidazole + Water + Nicotinamide adenine dinucleotide => 4-Amino-2-methyl-5-phosphomethylpyrimidine + 2 Formate + 3 proton + Nicotinamide adenine dinucleotide - reduced  (cytosol)

7. Glycine oxidase, EC 1.4.3.19
   Glycine + O2 => Hydrogen peroxide + Iminoglycine  (cytosol)
   Genes: ACS15_RS18000

8. Glycine oxidase, EC 1.4.3.19, 1.4.3.3
   Glycine + Water + O2 => glyoxylate + Hydrogen peroxide + Ammonium  (cytosol)
   Genes: ACS15_RS18000

9. thiazole phosphate synthesis
   ATP + L-cysteine + 1-deoxy-D-xylulose 5-phosphate + L-tyrosine => 4-Hydroxy-benzyl alcohol + 4-Methyl-5-(2-phosphoethyl)-thiazole + L-alanine + AMP + Carbon dioxide + Water + proton + Diphosphate  (cytosol)
   Genes: ACS15_RS18010 and (ACS15_RS23560 or ACS15_RS11435) and unknown gene and ACS15_RS18005 and unknown gene and (ACS15_RS01520 or ACS15_RS21455)